Valine, leucine, and isoleucine metabolism in Lactobacillus backii TMW 1 1989
Subsystem of EMBL GEMs Lactobacillus backii TMW 1 1989, a genome-scale metabolic model of Lactobacillus backii TMW 1 1989. It holds 15 reactions and 10 genes.
The model file names no subsystems; reactions are grouped by the subsystem or pathway that their identifiers have in BiGG, VMH, KEGG or MetaCyc, so a group may be only a fragment of its pathway.

- H+ + 2 Pyruvate => (S)-2-Acetolactate + CO2 in the cytosol. Acetolactate synthase (EC 2.2.1.6), encoded by ilvN and ilvB.
- (R)-2,3-Dihydroxy-3-methylbutanoate + NADP+ <=> (S)-2-Acetolactate + H+ + NADPH in the cytosol. Ketol-acid reductoisomerase (2,3-dihydroxy-3-methylbutanoate) (EC 1.1.1.86), encoded by WP_068279679.1.
- (R)-2,3-Dihydroxy-3-methylbutanoate => 3-Methyl-2-oxobutanoate + H2O in the cytosol. Dihydroxy-acid dehydratase (2,3-dihydroxy-3-methylbutanoate) (EC 4.2.1.9), encoded by ilvD or ilvD.
- 3-Methyl-2-oxobutanoate + Acetyl-CoA + H2O => 3-Carboxy-3-hydroxy-4-methylpentanoate + CoA + H+ in the cytosol. 2-isopropylmalate synthase (EC 2.3.3.13), encoded by AYR53_RS04075.
- 2-Isopropylmaleate + H2O <=> 3-Carboxy-3-hydroxy-4-methylpentanoate in the cytosol. 2-isopropylmalate hydratase (EC 4.2.1.33), encoded by leuD and leuC.
- 2-Oxoglutarate + L-Valine <=> 3-Methyl-2-oxobutanoate + L-Glutamate in the cytosol. Valine transaminase (EC 2.6.1.6), encoded by AYR53_RS01675.
- 2-Oxoglutarate + L-Isoleucine <=> (S)-3-Methyl-2-oxopentanoate + L-Glutamate in the cytosol. Isoleucine transaminase (EC 2.6.1.42), encoded by AYR53_RS01675.
- 2-Oxoglutarate + L-Leucine <=> 4-Methyl-2-oxopentanoate + L-Glutamate in the cytosol. Leucine transaminase (EC 2.6.1.67), encoded by AYR53_RS01675.
- 3-Carboxy-2-hydroxy-4-methylpentanoate + NAD+ => 3-Carboxy-4-methyl-2-oxopentanoate + H+ + NADH in the cytosol. 3-isopropylmalate dehydrogenase (EC 1.1.1.85), encoded by leuB.
- 3-Carboxy-4-methyl-2-oxopentanoate + H+ => 4-Methyl-2-oxopentanoate + CO2 in the cytosol. 2-Oxo-4-methyl-3-carboxypentanoate decarboxylation (EC 1.1.1.85), encoded by leuB (can also be spontaneous).
- 3-Carboxy-2-hydroxy-4-methylpentanoate <=> 2-Isopropylmaleate + H2O in the cytosol. 3-isopropylmalate dehydratase (EC 4.2.1.33), encoded by leuD and leuC.
- L-Threonine => 2-Oxobutanoate + Ammonium in the cytosol. L-threonine deaminase (EC 4.3.1.19), encoded by ilvA.
- 2-Oxobutanoate + H+ + Pyruvate => (S)-2-Aceto-2-hydroxybutanoate + CO2 in the cytosol. 2-aceto-2-hydroxybutanoate synthase (EC 2.2.1.6), encoded by ilvN and ilvB.
- (S)-2-Aceto-2-hydroxybutanoate + H+ + NADPH <=> (R)-2,3-Dihydroxy-3-methylpentanoate + NADP+ in the cytosol. Ketol-acid reductoisomerase (2-Acetolactate) (EC 1.1.1.86), encoded by WP_068279679.1.
- (R)-2,3-Dihydroxy-3-methylpentanoate => (S)-3-Methyl-2-oxopentanoate + H2O in the cytosol. Dihydroxy-acid dehydratase (2,3-dihydroxy-3-methylpentanoate) (EC 4.2.1.9), encoded by ilvD or ilvD.

Genes: ilvN, ilvB, ilvD, AYR53_RS01675, leuB, leuD, leuC, AYR53_RS04075, WP_068279679.1, ilvA